Metabolic network bigg_STM_v1_0 of Salmonella typhimurium (strain LT2 / SGSC1412 / ATCC 700720): one group of reactions.

- 3 4 dihydroxyphenylacetate 2 3 dioxygenase (34DHPACDO): 3,4-dihydroxyphenylacetate + O2 => 2-Hydroxy-5-carboxymethylmuconate-Semialdehyde [cytoplasm]. Genes: hpaD

Group: Oxidoreductases: acting on single donors with incorporation of molecular oxygen (oxygenases). The oxygen incorporated need not be derived from O2 (EC 1.13)
